# External stimuli response > light > UV-A/blue light > phototropin-mediated photoperception > phototropin photoreceptor

Organism: Brachypodium distachyon
Source: MapMan bin assignment (PLAZA 5.0)

Genes assigned to this bin (2):
- LOC100844338 (phototropin-2)
- LOC100842084 (phototropin-1A)

Identifier: 26.1.2.2.1
Parent bin: External stimuli response > light > UV-A/blue light > phototropin-mediated photoperception
